1-deoxy-D-xylulose 5-phosphate biosynthesis in Blautia luti

Class: Metabolic intermediate biosynthesis. Proteins placed by automatic annotation (unreviewed entries).

Sub-pathway: 1-deoxy-D-xylulose 5-phosphate from D-glyceraldehyde 3-phosphate and pyruvate
Step 1 of 1: 1-deoxy-D-xylulose-5-phosphate synthase (EC 2.2.1.7). Genes: dxs_1 (RSSSTS7063_02456, A0A564VIV2)
  D-glyceraldehyde 3-phosphate + pyruvate + H(+) = 1-deoxy-D-xylulose 5-phosphate + CO2 [RHEA:12605]
